Organism: Mucilaginibacter ginkgonis. Proteins placed by automatic annotation (unreviewed entries).

Sub-pathway: IMP from 5-formamido-1-(5-phospho-D-ribosyl)imidazole-4-carboxamide
Step 1 of 1: IMP cyclohydrolase (EC 3.5.4.10); phosphoribosylaminoimidazolecarboxamide formyltransferase (EC 2.1.2.3). Genes: purH (GO620_001255, A0A6I4HZ71)
  IMP + H2O = 5-formamido-1-(5-phospho-D-ribosyl)imidazole-4-carboxamide [RHEA:18445]
  (6R)-10-formyltetrahydrofolate + 5-amino-1-(5-phospho-beta-D-ribosyl)imidazole-4-carboxamide = 5-formamido-1-(5-phospho-D-ribosyl)imidazole-4-carboxamide + (6S)-5,6,7,8-tetrahydrofolate [RHEA:22192]

Sub-pathway: N(1)-(5-phospho-D-ribosyl)glycinamide from 5-phospho-alpha-D-ribose 1-diphosphate
Step 2 of 2: phosphoribosylamine--glycine ligase (EC 6.3.4.13). Genes: purD (GO620_011225, A0A6I4INS0)
  5-phospho-beta-D-ribosylamine + glycine + ATP = N(1)-(5-phospho-beta-D-ribosyl)glycinamide + ADP + phosphate + H(+) [RHEA:17453]

Sub-pathway: N(2)-formyl-N(1)-(5-phospho-D-ribosyl)glycinamide from N(1)-(5-phospho-D-ribosyl)glycinamide (10-formyl THF route)
Step 1 of 1: phosphoribosylglycinamide formyltransferase 1 (EC 2.1.2.2). Genes: purN (GO620_001245, A0A6I4HUT1)
  N(1)-(5-phospho-beta-D-ribosyl)glycinamide + (6R)-10-formyltetrahydrofolate = N(2)-formyl-N(1)-(5-phospho-beta-D-ribosyl)glycinamide + (6S)-5,6,7,8-tetrahydrofolate + H(+) [RHEA:15053]

Sub-pathway: 5-amino-1-(5-phospho-D-ribosyl)imidazole from N(2)-formyl-N(1)-(5-phospho-D-ribosyl)glycinamide
Step 1 of 2: phosphoribosylformylglycinamidine synthase (EC 6.3.5.3). Genes: purL (GO620_007545, A0A6I4HY37), purS (GO620_004455, A0A6I4I524)
  N(2)-formyl-N(1)-(5-phospho-beta-D-ribosyl)glycinamide + L-glutamine + ATP + H2O = 2-formamido-N(1)-(5-O-phospho-beta-D-ribosyl)acetamidine + L-glutamate + ADP + phosphate + H(+) [RHEA:17129]
Step 1 of 2: phosphoribosylformylglycinamidine synthase (EC 6.3.5.3); glutaminase (EC 3.5.1.2). Genes: purQ (GO620_011555, A0A6I4I019)
  N(2)-formyl-N(1)-(5-phospho-beta-D-ribosyl)glycinamide + L-glutamine + ATP + H2O = 2-formamido-N(1)-(5-O-phospho-beta-D-ribosyl)acetamidine + L-glutamate + ADP + phosphate + H(+) [RHEA:17129]
  L-glutamine + H2O = L-glutamate + NH4(+) [RHEA:15889]
Step 2 of 2: phosphoribosylformylglycinamidine cyclo-ligase (EC 6.3.3.1). Genes: GO620_005890 (A0A6I4I088)
  2-formamido-N(1)-(5-O-phospho-beta-D-ribosyl)acetamidine + ATP = 5-amino-1-(5-phospho-beta-D-ribosyl)imidazole + ADP + phosphate + H(+) [RHEA:23032]

Sub-pathway: 5-amino-1-(5-phospho-D-ribosyl)imidazole-4-carboxylate from 5-amino-1-(5-phospho-D-ribosyl)imidazole (N5-CAIR route)
Step 1 of 2: 5-(carboxyamino)imidazole ribonucleotide synthase (EC 6.3.4.18). Genes: purK (GO620_009345, A0A7T7JFS9)
  5-amino-1-(5-phospho-beta-D-ribosyl)imidazole + hydrogencarbonate + ATP = 5-carboxyamino-1-(5-phospho-D-ribosyl)imidazole + ADP + phosphate + 2 H(+) [RHEA:19317]
Step 2 of 2: 5-(carboxyamino)imidazole ribonucleotide mutase (EC 5.4.99.18). Genes: purE (GO620_009335, A0A6I4I5E5)
  5-carboxyamino-1-(5-phospho-D-ribosyl)imidazole + H(+) = 5-amino-1-(5-phospho-D-ribosyl)imidazole-4-carboxylate [RHEA:13193]

Sub-pathway: 5-amino-1-(5-phospho-D-ribosyl)imidazole-4-carboxamide from 5-amino-1-(5-phospho-D-ribosyl)imidazole-4-carboxylate
Step 1 of 2: phosphoribosylaminoimidazolesuccinocarboxamide synthase (EC 6.3.2.6). Genes: purC (GO620_006940, A0A6I4HWG5)
  5-amino-1-(5-phospho-D-ribosyl)imidazole-4-carboxylate + L-aspartate + ATP = (2S)-2-[5-amino-1-(5-phospho-beta-D-ribosyl)imidazole-4-carboxamido]succinate + ADP + phosphate + 2 H(+) [RHEA:22628]
Step 2 of 2: adenylosuccinate lyase (EC 4.3.2.2). Genes: purB (GO620_008070, A0A6I4HXE6)
  (2S)-2-[5-amino-1-(5-phospho-beta-D-ribosyl)imidazole-4-carboxamido]succinate = 5-amino-1-(5-phospho-beta-D-ribosyl)imidazole-4-carboxamide + fumarate [RHEA:23920]
  N(6)-(1,2-dicarboxyethyl)-AMP = fumarate + AMP [RHEA:16853]

Pathway: IMP biosynthesis via de novo pathway (purine metabolism) in Mucilaginibacter ginkgonis.
